# RNA processing > RNA surveillance > mRNA deadenylation-dependent decay > mRNA helicase (DHH1/DDX6)

Organism: Calamus simplicifolius
Source: MapMan bin assignment (PLAZA 5.0)

Genes assigned to this bin (4):
CALSI_Maker00007522, CALSI_Maker00012195, CALSI_Maker00046688, CALSI_Maker00050879

Identifier: 16.4.2.6
Parent bin: RNA processing > RNA surveillance > mRNA deadenylation-dependent decay
